Organism: Actinidia chinensis
Source: MapMan bin assignment (PLAZA 5.0)

Genes assigned to this bin (3):
- Actinidia13478
- Actinidia36001
- Actinidia13477

MapMan bin: Protein biosynthesis > ribosome biogenesis > small ribosomal subunit (SSU) > SSU processome > pre-40S ribosomal subunit nuclear assembly > assembly factor (Rrp9/YAO1)
Identifier: 17.1.3.2.1.8
Parent bin: Protein biosynthesis > ribosome biogenesis > small ribosomal subunit (SSU) > SSU processome > pre-40S ribosomal subunit nuclear assembly
